Pathway: Benzoate degradation - Yimella sp. cx-51
KEGG pathway yim00362
Organism: Yimella sp. cx-51 (Prokaryotes > Bacteria > Actinomycetota > Yimella)
Projected from a reference pathway through KEGG orthologs, so not all of it need apply to this organism.
Class: Metabolism > Xenobiotics biodegradation and metabolism

## Reactions
- 2-Oxo-2,3-dihydrofuran-5-acetate => 3-Oxoadipate. 2-Oxo-2,3-dihydrofuran-5-acetate + H2O <=> 3-Oxoadipate (R02991, EC 3.1.1.24). Catalysed by 3-oxoadipate enol-lactonase: J5M86_12475.
- 3-Oxoadipyl-CoA => Succinyl-CoA + Acetyl-CoA. Succinyl-CoA + Acetyl-CoA <=> CoA + 3-Oxoadipyl-CoA (R00829, EC 2.3.1.16). Catalysed by acetyl-CoA acyltransferase: J5M86_08545.
- 3-Oxopimeloyl-CoA => Glutaryl-CoA. 3-Oxopimeloyl-CoA + CoA <=> Glutaryl-CoA + Acetyl-CoA (R05586, EC 2.3.1.16). Catalysed by acetyl-CoA acyltransferase: J5M86_08545.
- Glutaryl-CoA => Crotonoyl-CoA. Glutaryl-CoA + Electron-transferring flavoprotein <=> Crotonoyl-CoA + Reduced electron-transferring flavoprotein + CO2 (R02488, EC 1.3.8.6). Catalysed by glutaryl-CoA dehydrogenase: J5M86_13270.
- Crotonoyl-CoA => (S)-3-Hydroxybutanoyl-CoA. (S)-3-Hydroxybutanoyl-CoA <=> Crotonoyl-CoA + H2O (R03026, EC 4.2.1.17). Catalysed by enoyl-CoA hydratase: J5M86_10280.
- (S)-3-Hydroxybutanoyl-CoA => Acetoacetyl-CoA. (S)-3-Hydroxybutanoyl-CoA + NADP+ <=> Acetoacetyl-CoA + NADPH + H+ (R01976, EC 1.1.1.157). Catalysed by 3-hydroxybutyryl-CoA dehydrogenase: J5M86_13055, J5M86_10405.
- Acetoacetyl-CoA => Acetyl-CoA. 2 Acetyl-CoA <=> CoA + Acetoacetyl-CoA (R00238, EC 2.3.1.16, 2.3.1.9). Catalysed by acetyl-CoA C-acetyltransferase: J5M86_12080, J5M86_03280, J5M86_10390; acetyl-CoA acyltransferase: J5M86_08545.
